# Vesicle trafficking > post-Golgi trafficking > coat protein recruiting > ARF-GTPase guanyl-nucleotide exchange

Organism: Malus domestica
Source: MapMan bin assignment (PLAZA 5.0)

Vesicle trafficking > post-Golgi trafficking > coat protein recruiting > ARF-GTPase guanyl-nucleotide exchange > ARF-GEF factor (GBF) (5):
- MD07G1202900
- MD07G1202800
- MD02G1050300
- MD01G1138600
- MD01G1138700

Vesicle trafficking > post-Golgi trafficking > coat protein recruiting > ARF-GTPase guanyl-nucleotide exchange > ARF-GEF factor (BIG) (6):
MD02G1202100, MD07G1123200, MD10G1143300, MD02G1105600, MD05G1143400, MD15G1225500

Identifier: 22.3.2.2
Parent bin: Vesicle trafficking > post-Golgi trafficking > coat protein recruiting
Child terms with annotated genes: Vesicle trafficking > post-Golgi trafficking > coat protein recruiting > ARF-GTPase guanyl-nucleotide exchange > ARF-GEF factor (GBF) (5); Vesicle trafficking > post-Golgi trafficking > coat protein recruiting > ARF-GTPase guanyl-nucleotide exchange > ARF-GEF factor (BIG) (6)
